# Cell cycle organisation > mitosis and meiosis > metaphase to anaphase transition > Anaphase-Promoting Complex/Cyclosome (APC/C)-dependent ubiquitination > APC/C E3 ubiquitin protein ligase complex > arc lamp subcomplex > component APC7

Organism: Magnolia biondii
Source: MapMan bin assignment (PLAZA 5.0)

Genes assigned to this bin (1):
- MBI19_g01944_MAGBIO

Identifier: 13.3.3.1.1.2.3
Parent bin: Cell cycle organisation > mitosis and meiosis > metaphase to anaphase transition > Anaphase-Promoting Complex/Cyclosome (APC/C)-dependent ubiquitination > APC/C E3 ubiquitin protein ligase complex > arc lamp subcomplex
